Tricarboxylic acid cycle in Mycetocola tolaasinivorans

Class: Carbohydrate metabolism. Proteins placed by automatic annotation (unreviewed entries).

Sub-pathway: succinyl-CoA from 2-oxoglutarate (dehydrogenase route)
Step 1 of 1: dihydrolipoyllysine-residue succinyltransferase (EC 2.3.1.61); oxoglutarate dehydrogenase (succinyl-transferring) (EC 1.2.4.2). Genes: D9V32_07985 (A0A3L7A7M5)
  N(6)-[(R)-dihydrolipoyl]-L-lysyl-[protein] + succinyl-CoA = N(6)-[(R)-S(8)-succinyldihydrolipoyl]-L-lysyl-[protein] + CoA [RHEA:15213]
  N(6)-[(R)-lipoyl]-L-lysyl-[protein] + 2-oxoglutarate + H(+) = N(6)-[(R)-S(8)-succinyldihydrolipoyl]-L-lysyl-[protein] + CO2 [RHEA:12188]

Sub-pathway: succinate from succinyl-CoA (ligase route)
Step 1 of 1: succinate--CoA ligase (ADP-forming) (EC 6.2.1.5); succinate--CoA ligase (GDP-forming) (EC 6.2.1.4). Genes: sucC (D9V32_02390, A0A3L7ABY7), sucD (D9V32_02395, A0A3L7ACE0)
  succinate + ATP + CoA = succinyl-CoA + ADP + phosphate [RHEA:17661]
  GTP + succinate + CoA = succinyl-CoA + GDP + phosphate [RHEA:22120]

Sub-pathway: fumarate from succinate (eukaryal route)
Step 1 of 1: succinate dehydrogenase (EC 1.3.5.1). Genes: D9V32_07210 (A0A3L7A797)
  a quinone + succinate = fumarate + a quinol [RHEA:40523]

Sub-pathway: (S)-malate from fumarate
Step 1 of 1: fumarate hydratase (EC 4.2.1.2). Genes: fumC (D9V32_05785, A0A3L7A962)
  (S)-malate = fumarate + H2O [RHEA:12460]

Sub-pathway: oxaloacetate from (S)-malate (quinone route)
Step 1 of 1: malate dehydrogenase (quinone) (EC 1.1.5.4). Genes: mqo (D9V32_13810, A0A3L7A1F5)
  (S)-malate + a quinone = a quinol + oxaloacetate [RHEA:46012]

Sub-pathway: isocitrate from oxaloacetate
Step 1 of 2: citrate synthase (unknown stereospecificity) (EC 2.3.3.16); citrate (Si)-synthase (EC 2.3.3.1). Genes: D9V32_06020 (A0A3L7A9W6)
  oxaloacetate + acetyl-CoA + H2O = citrate + CoA + H(+) [RHEA:16845]
Step 2 of 2: aconitate hydratase (EC 4.2.1.3). Genes: acnA (D9V32_04900, A0A3L7A9U8)
  citrate = D-threo-isocitrate [RHEA:10336]
